DTDP-L-rhamnose biosynthesis in Desulfurobacterium indicum

Class: Carbohydrate biosynthesis. Proteins placed by automatic annotation (unreviewed entries).

Member: dTDP-4-dehydrorhamnose 3,5-epimerase (EC 5.1.3.13). Genes: BLW93_03535 (A0A1R1MLX4)
  dTDP-4-dehydro-6-deoxy-alpha-D-glucose = dTDP-4-dehydro-beta-L-rhamnose [RHEA:16969]
Member: dTDP-4-dehydrorhamnose reductase (EC 1.1.1.133). Genes: BLW93_04835 (A0A1R1ML50)
  dTDP-beta-L-rhamnose + NADP(+) = dTDP-4-dehydro-beta-L-rhamnose + NADPH + H(+) [RHEA:21796]
